Organism: Carica papaya
Source: MapMan bin assignment (PLAZA 5.0)

Genes assigned to this bin (3):
- Cpa.g.sc157.63
- Cpa.g.sc187.19
- Cpa.g.sc403.4

MapMan bin: Protein modification > glycosylation > O-linked glycosylation > hydroxyproline O-linked glycosylation > hydroxyproline-O-arabinosyltransferase (HPAT)
Identifier: 18.1.2.1.1
Parent bin: Protein modification > glycosylation > O-linked glycosylation > hydroxyproline O-linked glycosylation
